Organism: Rattus norvegicus (translated from human by orthology)
Evidence: text mining, prediction, high-throughput screens or automatic expansion of pathway diagrams; not curated as such by hand

Text-mined or predicted regulation:
1. Akt1 (RAC-alpha serine/threonine-protein kinase) acts on [this gene product] [RLIMS-P, Sparser; PMID 29355710]
2. Fos (Protein c-Fos) regulates transcription of [this gene product] [ENCODE-proximal, PAZAR, DoRothEA confidence D; PMID 20139302]
3. [this gene product] induces transcription of [this gene product] [ExTRI; PMID 21967847]
4. Tp63 (Tumor protein 63) induces transcription of [this gene product] [ExTRI; PMID 20523354]
5. Transcription factors without a cited paper, each regulates transcription of [this gene product]: A0A8I5ZRK7, Cebpz, Cux1, Foxk1, Foxp2, Hmbox1, Irf3, Nrf1, Rara, Six5, Usf2 [ReMap, DoRothEA confidence D]; Egr1 [PAZAR, ReMap, DoRothEA confidence B]; Ets1, Foxp1, Hnf4a, Mitf, Tfap2c [PAZAR, DoRothEA confidence D]; Foxa1 [ENCODE-proximal, PAZAR, DoRothEA confidence D]; Foxj2 [ARACNe-GTEx, ReMap, DoRothEA confidence C]; Max, Nfya, Nfyb, Sp1, Sp2 [ENCODE-proximal]; Tbp [JASPAR, ReMap, DoRothEA confidence C]

Target: Hbp1
Identifier: A0A8I5Y7X5